Ubiquinone and other terpenoid-quinone biosynthesis in Aeromonas bestiarum
Subsystem of Aeromonas_bestiarum_S19_bc19__testmultiplegenomes_RAST_fbamodel_SEED_model (TheMEMOLab/SalmonMicrobialGenomeAtlas_SMGA), a genome-scale metabolic model of Aeromonas bestiarum. It holds 18 reactions and 22 genes.
The model file names no subsystems; reactions are grouped by the subsystem or pathway that their identifiers have in BiGG, VMH, KEGG or MetaCyc, so a group may be only a fragment of its pathway.

1. L-Tyrosine:2-oxoglutarate aminotransferase (rxn00527_c0), EC 2.6.1.1, 2.6.1.5, 2.6.1.57
   2-Oxoglutarate + L-Tyrosine <=> L-Glutamate + p-hydroxyphenylpyruvate  (cytosol_0)
   Genes: Aeromonas_bestiarum_S19_bc19__testmultiplegenomes.RAST.CDS.1103 or Aeromonas_bestiarum_S19_bc19__testmultiplegenomes.RAST.CDS.1103 or (Aeromonas_bestiarum_S19_bc19__testmultiplegenomes.RAST.CDS.3453 or Aeromonas_bestiarum_S19_bc19__testmultiplegenomes.RAST.CDS.2471 or Aeromonas_bestiarum_S19_bc19__testmultiplegenomes.RAST.CDS.2289) or Aeromonas_bestiarum_S19_bc19__testmultiplegenomes.RAST.CDS.4229

2. 4 Hydroxyphenylpyruvate oxygen oxidoreductase hydroxylating decarboxylating (rxn01827_c0), EC 1.13.11.27
   O2 + p-hydroxyphenylpyruvate => CO2 + Homogentisate  (cytosol_0)
   Genes: Aeromonas_bestiarum_S19_bc19__testmultiplegenomes.RAST.CDS.3646

3. chorismate pyruvate-lyase (4-hydroxybenzoate-forming) (rxn00966_c0), EC 4.1.3.40
   Chorismate => Pyruvate + 4-Hydroxybenzoate  (cytosol_0)
   Genes: Aeromonas_bestiarum_S19_bc19__testmultiplegenomes.RAST.CDS.1838

4. solanesyl-diphosphate:4-hydroxybenzoate nonaprenyltransferase (rxn05034_c0), EC 2.5.1.39
   4-Hydroxybenzoate + Solanesyl diphosphate => PPi + H+ + Nonaprenyl-4-hydroxybenzoate  (cytosol_0)
   Genes: Aeromonas_bestiarum_S19_bc19__testmultiplegenomes.RAST.CDS.1839

5. all trans octaprenyl diphosphate 4 hydroxybenzoate 3 octaprenyltransferase (rxn03893_c0), EC 2.5.1.-, 2.5.1.39
   4-Hydroxybenzoate + Farnesylfarnesylgeraniol => PPi + H+ + 3-Octaprenyl-4-hydroxybenzoate  (cytosol_0)
   Genes: Aeromonas_bestiarum_S19_bc19__testmultiplegenomes.RAST.CDS.1839

6. 3 octaprenyl 4 hydroxybenzoate carboxy lyase (rxn03393_c0), EC 4.1.1.-
   H+ + 3-Octaprenyl-4-hydroxybenzoate => CO2 + 2-Octaprenylphenol  (cytosol_0)
   Genes: Aeromonas_bestiarum_S19_bc19__testmultiplegenomes.RAST.CDS.1674

7. rxn03394 (rxn03394_c0), EC 1.14.13.-
   NADPH + O2 + H+ + 2-Octaprenylphenol => H2O + NADP + 2-Octaprenyl-6-hydroxyphenol  (cytosol_0)
   Genes: Aeromonas_bestiarum_S19_bc19__testmultiplegenomes.RAST.CDS.4727

8. S adenosyl L methionine 3 all trans octaprenylbenzene 1 2 diol 2 O methyltransferase (rxn03395_c0), EC 2.1.1.222
   S-Adenosyl-L-methionine + 2-Octaprenyl-6-hydroxyphenol <=> S-Adenosyl-homocysteine + H+ + 2-Octaprenyl-6-methoxyphenol  (cytosol_0)
   Genes: Aeromonas_bestiarum_S19_bc19__testmultiplegenomes.RAST.CDS.4018 or Aeromonas_bestiarum_S19_bc19__testmultiplegenomes.RAST.CDS.4018

9. 3-demethylubiquinone-9 3-o-methyltransferase (rxn11946_c0), EC 2.1.1.64
   S-Adenosyl-L-methionine + 2-Octaprenyl-3-methyl-5-hydroxy-6-methoxy-1,4-benzoquinone <=> S-Adenosyl-homocysteine + H+ + Ubiquinone-8  (cytosol_0)
   Genes: Aeromonas_bestiarum_S19_bc19__testmultiplegenomes.RAST.CDS.4018 or Aeromonas_bestiarum_S19_bc19__testmultiplegenomes.RAST.CDS.4018

10. rxn03396 (rxn03396_c0), EC 1.14.13.-
   NADPH + O2 + 2-Octaprenyl-6-methoxyphenol => H2O + NADP + H+ + 2-Octaprenyl-6-methoxy-1,4-benzoquinone  (cytosol_0)
   Genes: Aeromonas_bestiarum_S19_bc19__testmultiplegenomes.RAST.CDS.4729 or Aeromonas_bestiarum_S19_bc19__testmultiplegenomes.RAST.CDS.4728

11. rxn03397_c0, EC 2.1.1.201
   S-Adenosyl-L-methionine + 2-Octaprenyl-6-methoxy-1,4-benzoquinone => S-Adenosyl-homocysteine + H+ + 2-Octaprenyl-3-methyl-6-methoxy-1,4-benzoquinone  (cytosol_0)
   Genes: Aeromonas_bestiarum_S19_bc19__testmultiplegenomes.RAST.CDS.1694

12. 2 Octaprenyl 3 methyl 6 methoxy 1 4 benzoquinone NADPH2 oxygen oxidoreductase (rxn04139_c0), EC 1.14.13.-
   NADPH + O2 + H+ + 2-Octaprenyl-3-methyl-6-methoxy-1,4-benzoquinone => H2O + NADP + 2-Octaprenyl-3-methyl-5-hydroxy-6-methoxy-1,4-benzoquinone  (cytosol_0)
   Genes: Aeromonas_bestiarum_S19_bc19__testmultiplegenomes.RAST.CDS.634

13. Chorismate hydroxymutase (rxn01258_c0), EC 5.4.4.2, 5.4.99.6
   Chorismate <=> Isochorismate  (cytosol_0)
   Genes: Aeromonas_bestiarum_S19_bc19__testmultiplegenomes.RAST.CDS.3940 or (Aeromonas_bestiarum_S19_bc19__testmultiplegenomes.RAST.CDS.2197 or Aeromonas_bestiarum_S19_bc19__testmultiplegenomes.RAST.CDS.3940) or Aeromonas_bestiarum_S19_bc19__testmultiplegenomes.RAST.CDS.2197

14. 2 succinyl 5 enolpyruvyl 6 hydroxy 3 cyclohexene 1 carboxylate synthase (rxn11702_c0), EC 2.2.1.9
   2-Oxoglutarate + H+ + Isochorismate => CO2 + 2-Succinyl-5-enolpyruvyl-6-hydroxy-3-cyclohexene-1-carboxylate  (cytosol_0)
   Genes: Aeromonas_bestiarum_S19_bc19__testmultiplegenomes.RAST.CDS.2196

15. 2-succinyl-6-hydroxy-2,4-cyclohexadiene-1-carboxylate synthase (rxn11703_c0), EC 4.2.99.20
   2-Succinyl-5-enolpyruvyl-6-hydroxy-3-cyclohexene-1-carboxylate => Pyruvate + SHCHC  (cytosol_0)
   Genes: Aeromonas_bestiarum_S19_bc19__testmultiplegenomes.RAST.CDS.2195

16. 1R 6R 6 hydroxy 2 succinylcyclohexa 2 4 diene 1 carboxylate hydrolyase 2 succinylbenzoate forming (rxn02832_c0), EC 4.2.1.113
   SHCHC => H2O + Succinylbenzoate  (cytosol_0)
   Genes: Aeromonas_bestiarum_S19_bc19__testmultiplegenomes.RAST.CDS.2193

17. O-Succinylbenzoate:CoA ligase (AMP-forming) (rxn02831_c0), EC 6.2.1.26
   ATP + CoA + Succinylbenzoate => PPi + AMP + H+ + Succinylbenzoyl-CoA  (cytosol_0)
   Genes: Aeromonas_bestiarum_S19_bc19__testmultiplegenomes.RAST.CDS.2192

18. 4 2 carboxyphenyl 4 oxobutanoyl CoA dehydratase cyclizing (rxn05024_c0), EC 4.1.3.36
   H+ + Succinylbenzoyl-CoA => H2O + 1,4-Dihydroxy-2-naphthoyl-CoA  (cytosol_0)
   Genes: Aeromonas_bestiarum_S19_bc19__testmultiplegenomes.RAST.CDS.2194

Genes: Aeromonas_bestiarum_S19_bc19__testmultiplegenomes.RAST.CDS.4018, Aeromonas_bestiarum_S19_bc19__testmultiplegenomes.RAST.CDS.1839, Aeromonas_bestiarum_S19_bc19__testmultiplegenomes.RAST.CDS.1694, Aeromonas_bestiarum_S19_bc19__testmultiplegenomes.RAST.CDS.2195, Aeromonas_bestiarum_S19_bc19__testmultiplegenomes.RAST.CDS.1103, Aeromonas_bestiarum_S19_bc19__testmultiplegenomes.RAST.CDS.3453, Aeromonas_bestiarum_S19_bc19__testmultiplegenomes.RAST.CDS.2471, Aeromonas_bestiarum_S19_bc19__testmultiplegenomes.RAST.CDS.2289, Aeromonas_bestiarum_S19_bc19__testmultiplegenomes.RAST.CDS.4229, Aeromonas_bestiarum_S19_bc19__testmultiplegenomes.RAST.CDS.1838, Aeromonas_bestiarum_S19_bc19__testmultiplegenomes.RAST.CDS.634, Aeromonas_bestiarum_S19_bc19__testmultiplegenomes.RAST.CDS.3646, Aeromonas_bestiarum_S19_bc19__testmultiplegenomes.RAST.CDS.1674, Aeromonas_bestiarum_S19_bc19__testmultiplegenomes.RAST.CDS.2196, Aeromonas_bestiarum_S19_bc19__testmultiplegenomes.RAST.CDS.2194, Aeromonas_bestiarum_S19_bc19__testmultiplegenomes.RAST.CDS.4727, Aeromonas_bestiarum_S19_bc19__testmultiplegenomes.RAST.CDS.2192, Aeromonas_bestiarum_S19_bc19__testmultiplegenomes.RAST.CDS.3940, Aeromonas_bestiarum_S19_bc19__testmultiplegenomes.RAST.CDS.2197, Aeromonas_bestiarum_S19_bc19__testmultiplegenomes.RAST.CDS.2193, Aeromonas_bestiarum_S19_bc19__testmultiplegenomes.RAST.CDS.4729, Aeromonas_bestiarum_S19_bc19__testmultiplegenomes.RAST.CDS.4728